Isopentenyl diphosphate biosynthesis via DXP pathway in Paenirhodobacter huangdaonensis

Class: Isoprenoid biosynthesis. Proteins placed by automatic annotation (unreviewed entries).

Sub-pathway: isopentenyl diphosphate from 1-deoxy-D-xylulose 5-phosphate
Step 1 of 6: 1-deoxy-D-xylulose-5-phosphate reductoisomerase (EC 1.1.1.267). Genes: dxr (EOW66_17090, A0A443LJE6)
  2-C-methyl-D-erythritol 4-phosphate + NADP(+) = 1-deoxy-D-xylulose 5-phosphate + NADPH + H(+) [RHEA:13717]
Step 3 of 6: 4-(cytidine 5'-diphospho)-2-C-methyl-D-erythritol kinase (EC 2.7.1.148). Genes: ispE (EOW66_02520, A0A443M096)
  4-CDP-2-C-methyl-D-erythritol + ATP = 4-CDP-2-C-methyl-D-erythritol 2-phosphate + ADP + H(+) [RHEA:18437]
Step 4 of 6: 2-C-methyl-D-erythritol 2,4-cyclodiphosphate synthase (EC 4.6.1.12); 2-C-methyl-D-erythritol 4-phosphate cytidylyltransferase (EC 2.7.7.60). Genes: ispDF (EOW66_17885, A0A443LI95)
  4-CDP-2-C-methyl-D-erythritol 2-phosphate = 2-C-methyl-D-erythritol 2,4-cyclic diphosphate + CMP [RHEA:23864]
  2-C-methyl-D-erythritol 4-phosphate + CTP + H(+) = 4-CDP-2-C-methyl-D-erythritol + diphosphate [RHEA:13429]
Step 5 of 6: (E)-4-hydroxy-3-methylbut-2-enyl-diphosphate synthase (flavodoxin) (EC 1.17.7.3). Genes: ispG (EOW66_04000, A0A3S3LNY7)
  (2E)-4-hydroxy-3-methylbut-2-enyl diphosphate + oxidized [flavodoxin] + H2O + 2 H(+) = 2-C-methyl-D-erythritol 2,4-cyclic diphosphate + reduced [flavodoxin] [RHEA:43604]
Step 6 of 6: 4-hydroxy-3-methylbut-2-enyl diphosphate reductase (EC 1.17.7.4). Genes: ispH (EOW66_13400, A0A3S3PF61)
  isopentenyl diphosphate + 2 oxidized [2Fe-2S]-[ferredoxin] + H2O = (2E)-4-hydroxy-3-methylbut-2-enyl diphosphate + 2 reduced [2Fe-2S]-[ferredoxin] + 2 H(+) [RHEA:24488]
  dimethylallyl diphosphate + 2 oxidized [2Fe-2S]-[ferredoxin] + H2O = (2E)-4-hydroxy-3-methylbut-2-enyl diphosphate + 2 reduced [2Fe-2S]-[ferredoxin] + 2 H(+) [RHEA:24825]
